MapMan bin: RNA processing > RNA modification > adenosine deamination
Species: Chenopodium quinoa
Database: MapMan bin assignment (PLAZA 5.0)
Identifier: 16.5.1
Parent bin: RNA processing > RNA modification
Child terms with annotated genes: RNA processing > RNA modification > adenosine deamination > tRNA adenosine deaminase (TAD1) (3); RNA processing > RNA modification > adenosine deamination > TAD2-TAD3 tRNA adenosine deaminase complex (6)

RNA processing > RNA modification > adenosine deamination > tRNA adenosine deaminase (TAD1) (3):
LOC110685310, LOC110685344, LOC110714656

RNA processing > RNA modification > adenosine deamination > TAD2-TAD3 tRNA adenosine deaminase complex (6):
- AUR62005177
- AUR62015080
- AUR62017542
- LOC110702166 (uncharacterized LOC110702166)
- LOC110720436 (probable inactive tRNA-specific adenosine deaminase-like protein 3)
- LOC110721610 (probable inactive tRNA-specific adenosine deaminase-like protein 3)
